Cytoskeleton organisation > microfilament network > actin polymerisation > SCAR/WAVE ARP2/3-activating complex
Populus trichocarpa, MapMan bin assignment (PLAZA 5.0)

Identifier: 20.2.2.2
Parent bin: Cytoskeleton organisation > microfilament network > actin polymerisation
Child terms with annotated genes: Cytoskeleton organisation > microfilament network > actin polymerisation > SCAR/WAVE ARP2/3-activating complex > component PIROGI (2); Cytoskeleton organisation > microfilament network > actin polymerisation > SCAR/WAVE ARP2/3-activating complex > component NAP1 (3); Cytoskeleton organisation > microfilament network > actin polymerisation > SCAR/WAVE ARP2/3-activating complex > component BRK1 (1); Cytoskeleton organisation > microfilament network > actin polymerisation > SCAR/WAVE ARP2/3-activating complex > component SCAR (4); Cytoskeleton organisation > microfilament network > actin polymerisation > SCAR/WAVE ARP2/3-activating complex > component ABIL (6)

Cytoskeleton organisation > microfilament network > actin polymerisation > SCAR/WAVE ARP2/3-activating complex > component PIROGI (2):
LOC7487214, LOC7487726

Cytoskeleton organisation > microfilament network > actin polymerisation > SCAR/WAVE ARP2/3-activating complex > component NAP1 (3):
LOC7453990 Potri.015G123900 LOC7476731

Cytoskeleton organisation > microfilament network > actin polymerisation > SCAR/WAVE ARP2/3-activating complex > component BRK1 (1):
- LOC112324135 (protein BRICK 1)

Cytoskeleton organisation > microfilament network > actin polymerisation > SCAR/WAVE ARP2/3-activating complex > component SCAR (4):
- LOC7487349 (protein SCAR2)
- LOC7472310 (protein SCAR3)
- LOC7488759 (protein SCAR2)
- LOC7476340 (protein SCAR3)

Cytoskeleton organisation > microfilament network > actin polymerisation > SCAR/WAVE ARP2/3-activating complex > component ABIL (6):
- LOC7464280 (protein ABIL2)
- LOC7467063 (protein ABIL2)
- LOC7476289 (probable protein ABIL5)
- LOC7494124 (protein ABIL1)
- LOC7497232 (protein ABIL1)
- LOC7497867 (protein ABIL2)
